Nitrogen metabolism - Tatumella ptyseos
KEGG pathway tpty00910
Organism: Tatumella ptyseos (Prokaryotes > Bacteria > Enterobacteria > Tatumella)
Projected from a reference pathway through KEGG orthologs, so not all of it need apply to this organism.
Class: Metabolism > Energy metabolism

Dissimilatory nitrate reduction, nitrate => ammonia (module M00530, complete in this genome)
Step 1: Nitrate => Nitrite. Nitrite + Acceptor + H2O <=> Nitrate + Reduced acceptor (R00798, EC 1.7.99.-). Catalysed by nitrate reductase / nitrite oxidoreductase, alpha subunit: narZ (NCTC11468_00698); nitrate reductase / nitrite oxidoreductase, beta subunit: narY (NCTC11468_00696); nitrate reductase gamma subunit: narI_2 (NCTC11468_00694). Alternatively: Nitrate + Hydroquinone <=> Nitrite + Quinone + H2O (R09497, EC 1.7.5.1). Catalysed by nitrate reductase / nitrite oxidoreductase, alpha subunit: narZ; nitrate reductase / nitrite oxidoreductase, beta subunit: narY; nitrate reductase gamma subunit: narI_2.
Step 2: Nitrite => Ammonia. Ammonia + 3 NAD+ + 2 H2O <=> Nitrite + 3 NADH + 3 H+ (R00787, EC 1.7.1.15, 1.7.1.4). Catalysed by nitrite reductase [NAD(P)H]: nirD_2 (NCTC11468_03820); nitrite reductase (NADH) large subunit: norW (NCTC11468_00702); nitrite reductase (NADH) small subunit: nirD_1 (NCTC11468_00701).

Further reactions
Nitrite => Ammonia. Ammonia + 3 NADP+ + 2 H2O <=> Nitrite + 3 NADPH + 3 H+ (R00789, EC 1.7.1.4). Catalysed by nitrite reductase [NAD(P)H]: nirD_2.
Carbamoyl phosphate => Carbamate. ATP + Carbamate <=> ADP + Carbamoyl phosphate (R01395, EC 2.7.2.2). Catalysed by carbamate kinase: arcC1 (NCTC11468_00354).
Ammonia => L-Glutamine. ATP + L-Glutamate + Ammonia <=> ADP + Orthophosphate + L-Glutamine (R00253, EC 6.3.1.2). Catalysed by glutamine synthetase: glnA (NCTC11468_03847).
L-Glutamate <=> Ammonia. L-Glutamate + NADP+ + H2O <=> 2-Oxoglutarate + Ammonia + NADPH + H+ (R00248, EC 1.4.1.13). Catalysed by glutamate synthase (NADPH) large chain: gltB (NCTC11468_00270); glutamate synthase (NADPH) small chain: gltD (NCTC11468_00269).
L-Glutamine => L-Glutamate. 2 L-Glutamate + NADP+ <=> L-Glutamine + 2-Oxoglutarate + NADPH + H+ (R00114, EC 1.4.1.13). Catalysed by glutamate synthase (NADPH) large chain: gltB; glutamate synthase (NADPH) small chain: gltD.
CO2 => HCO3-. HCO3- + H+ <=> CO2 + H2O (R10092, EC 4.2.1.1). Catalysed by carbonic anhydrase: cynT (NCTC11468_01892).

Other genes on the map
narU (NCTC11468_00699): Nitrite facilitator 2 [K02575]
nrtA (NCTC11468_03813): Nitrate transport protein NrtA precursor [K15576]
cmpB (NCTC11468_03815): Bicarbonate transport system permease protein CmpB [K15577]
cmpD (NCTC11468_03816): Bicarbonate transport ATP-binding protein CmpD [K15578; EC 7.3.2.4]

Modules complete in this genome
Dissimilatory nitrate reduction, nitrate => ammonia (M00530)
